# External stimuli response > temperature > sensing and signalling > temperature sensor protein (PHY-B)

Organism: Elaeis guineensis
Source: MapMan bin assignment (PLAZA 5.0)

Genes assigned to this bin (1):
- p5.00_sc00007_p0250

Identifier: 26.4.1.2
Parent bin: External stimuli response > temperature > sensing and signalling
